Organism: Flavobacterium urocaniciphilum. Proteins placed by automatic annotation (unreviewed entries).

Other members. Genes: SAMN05444005_1058 (A0A1H9CPD6)

Pathway: purine nucleoside salvage (purine metabolism) in Flavobacterium urocaniciphilum.
